Fatty acid biosynthesis in Algoriphagus zhangzhouensis

Class: Lipid metabolism. Proteins placed by automatic annotation (unreviewed entries).

Member: beta-ketoacyl-[acyl-carrier-protein] synthase III (EC 2.3.1.180). Genes: fabH (SAMN04488108_0982, A0A1M7Z7G9), fabH (SAMN04488108_2160, A0A1M7ZCC2)
  malonyl-[ACP] + acetyl-CoA + H(+) = 3-oxobutanoyl-[ACP] + CO2 + CoA [RHEA:12080]
Member: 3-oxoacyl-[acyl-carrier-protein] reductase (EC 1.1.1.100). Genes: SAMN04488108_1197 (A0A1M7Z8I0)
  a (3R)-hydroxyacyl-[ACP] + NADP(+) = a 3-oxoacyl-[ACP] + NADPH + H(+) [RHEA:17397]
Member: beta-ketoacyl-[acyl-carrier-protein] synthase I (EC 2.3.1.41); beta-ketoacyl-[acyl-carrier-protein] synthase II (EC 2.3.1.179). Genes: SAMN04488108_0094 (A0A1M7Z3C0)
  a fatty acyl-[ACP] + malonyl-[ACP] + H(+) = a 3-oxoacyl-[ACP] + holo-[ACP] + CO2 [RHEA:22836]
  (9Z)-hexadecenoyl-[ACP] + malonyl-[ACP] + H(+) = 3-oxo-(11Z)-octadecenoyl-[ACP] + holo-[ACP] + CO2 [RHEA:55040]
Other members. Genes: acpP (SAMN04488108_0095, A0A1M7Z3F2), SAMN04488108_2162 (A0A1M7ZCF3)
